# Or2a51
Organism: Mus musculus (translated from human by orthology)
Identifier: Q8VFS3

Regulation collected from pathway and interaction resources:
- E2f4 (Transcription factor E2F4) regulates transcription of Or2a51 [HTRIdb; PMID 17531812]